Lipid metabolism > lipid degradation > phospholipase activities > phospholipase A1 activities > phosphatidylglycerol lipase (PLIP1)
Punica granatum, MapMan bin assignment (PLAZA 5.0)

Identifier: 5.7.2.1.3
Parent bin: Lipid metabolism > lipid degradation > phospholipase activities > phospholipase A1 activities

Genes assigned to this bin (2):
- PGR031G0992
- PGR044G1222
